Pathway: Lysine biosynthesis - Asticcacaulis sp. ZE23SCel15
KEGG pathway asti00300
Organism: Asticcacaulis sp. ZE23SCel15 (Prokaryotes > Bacteria > Alphaproteobacteria > Asticcacaulis)
Genes are placed on KEGG's reference pathway by orthology. The organism may not use every step.
Class: Metabolism > Amino acid metabolism

Lysine biosynthesis, succinyl-DAP pathway, aspartate => lysine (module M00016, complete in this genome)
(1) L-Aspartate => 4-Phospho-L-aspartate. ATP + L-Aspartate <=> ADP + 4-Phospho-L-aspartate (R00480, EC 2.7.2.4). Catalysed by aspartate kinase: Q1W73_07730.
(2) 4-Phospho-L-aspartate => L-Aspartate 4-semialdehyde. L-Aspartate 4-semialdehyde + Orthophosphate + NADP+ <=> 4-Phospho-L-aspartate + NADPH + H+ (R02291, EC 1.2.1.11). Catalysed by aspartate-semialdehyde dehydrogenase: Q1W73_06490.
(3) L-Aspartate 4-semialdehyde => (2S,4S)-4-Hydroxy-2,3,4,5-tetrahydrodipicolinate. L-Aspartate 4-semialdehyde + Pyruvate <=> (2S,4S)-4-Hydroxy-2,3,4,5-tetrahydrodipicolinate + H2O (R10147, EC 4.3.3.7). Catalysed by 4-hydroxy-tetrahydrodipicolinate synthase: dapA (Q1W73_12340).
(4) (2S,4S)-4-Hydroxy-2,3,4,5-tetrahydrodipicolinate => 2,3,4,5-Tetrahydrodipicolinate. 2,3,4,5-Tetrahydrodipicolinate + NAD+ + H2O <=> (2S,4S)-4-Hydroxy-2,3,4,5-tetrahydrodipicolinate + NADH + H+ (R04198, EC 1.17.1.8). Catalysed by 4-hydroxy-tetrahydrodipicolinate reductase: dapB (Q1W73_05720). Alternatively: 2,3,4,5-Tetrahydrodipicolinate + NADP+ + H2O <=> (2S,4S)-4-Hydroxy-2,3,4,5-tetrahydrodipicolinate + NADPH + H+ (R04199, EC 1.17.1.8). Catalysed by 4-hydroxy-tetrahydrodipicolinate reductase: dapB.
(5) 2,3,4,5-Tetrahydrodipicolinate => N-Succinyl-2-L-amino-6-oxoheptanedioate. Succinyl-CoA + 2,3,4,5-Tetrahydrodipicolinate + H2O <=> CoA + N-Succinyl-2-L-amino-6-oxoheptanedioate (R04365, EC 2.3.1.117). Catalysed by 2,3,4,5-tetrahydropyridine-2,6-dicarboxylate N-succinyltransferase: dapD (Q1W73_07075).
(6) N-Succinyl-2-L-amino-6-oxoheptanedioate <=> N-Succinyl-LL-2,6-diaminoheptanedioate. N-Succinyl-LL-2,6-diaminoheptanedioate + 2-Oxoglutarate <=> N-Succinyl-2-L-amino-6-oxoheptanedioate + L-Glutamate (R04475, EC 2.6.1.17). Catalysed by acetylornithine/N-succinyldiaminopimelate aminotransferase: Q1W73_07620; N-succinyldiaminopimelate aminotransferase: Q1W73_06840.
(7) N-Succinyl-LL-2,6-diaminoheptanedioate => LL-2,6-Diaminoheptanedioate. N-Succinyl-LL-2,6-diaminoheptanedioate + H2O <=> Succinate + LL-2,6-Diaminoheptanedioate (R02734, EC 3.5.1.18). Catalysed by succinyl-diaminopimelate desuccinylase: dapE (Q1W73_02110).
(8) LL-2,6-Diaminoheptanedioate <=> meso-2,6-Diaminoheptanedioate (R02735, EC 5.1.1.7). Catalysed by diaminopimelate epimerase: dapF (Q1W73_03030).
(9) meso-2,6-Diaminoheptanedioate => L-Lysine. meso-2,6-Diaminoheptanedioate <=> L-Lysine + CO2 (R00451, EC 4.1.1.20). Catalysed by diaminopimelate decarboxylase: lysA (Q1W73_00155).

Further reactions
  meso-2,6-Diaminoheptanedioate => UDP-N-acetylmuramoyl-L-alanyl-gamma-D-glutamyl-meso-2,6-diaminopimelate. ATP + UDP-N-acetylmuramoyl-L-alanyl-D-glutamate + meso-2,6-Diaminoheptanedioate <=> ADP + Orthophosphate + UDP-N-acetylmuramoyl-L-alanyl-gamma-D-glutamyl-meso-2,6-diaminopimelate (R02788, EC 6.3.2.13). Catalysed by UDP-N-acetylmuramoyl-L-alanyl-D-glutamate--2,6-diaminopimelate ligase: Q1W73_08400.
  UDP-N-acetylmuramoyl-L-alanyl-gamma-D-glutamyl-meso-2,6-diaminopimelate => UDP-N-acetylmuramoyl-L-alanyl-D-glutamyl-6-carboxy-L-lysyl-D-alanyl-D-alanine. ATP + UDP-N-acetylmuramoyl-L-alanyl-gamma-D-glutamyl-meso-2,6-diaminopimelate + D-Alanyl-D-alanine <=> ADP + Orthophosphate + UDP-N-acetylmuramoyl-L-alanyl-D-glutamyl-6-carboxy-L-lysyl-D-alanyl-D-alanine (R04617, EC 6.3.2.10). Catalysed by UDP-N-acetylmuramoyl-tripeptide--D-alanyl-D-alanine ligase: murF (Q1W73_08405).
  L-Homoserine <=> L-Aspartate 4-semialdehyde. L-Homoserine + NAD+ <=> L-Aspartate 4-semialdehyde + NADH + H+ (R01773, EC 1.1.1.3). Catalysed by homoserine dehydrogenase: Q1W73_00250.
  L-Homoserine <=> L-Aspartate 4-semialdehyde. L-Homoserine + NADP+ <=> L-Aspartate 4-semialdehyde + NADPH + H+ (R01775, EC 1.1.1.3). Catalysed by homoserine dehydrogenase: Q1W73_00250.

Modules complete in this genome
  Lysine biosynthesis, succinyl-DAP pathway, aspartate => lysine (M00016)
